Ribosome 50S subunit in methanogenic archaeon ISO4-H5

Genome GCA_001560915.1 (Thermoplasmatota); 18 of 33 orthologous groups present.

- RplA, Ribosomal protein L1 (COG0081): AR505_1796 (AMH95511.1, 212 aa)
- RplB, Ribosomal protein L2 (COG0090): AR505_0221 (AMH93943.1, 231 aa)
- RplC, Ribosomal protein L3 (COG0087): AR505_0218 (AMH93940.1, 331 aa)
- RplD, Ribosomal protein L4 (COG0088): AR505_0219 (AMH93941.1, 258 aa)
- RplE, Ribosomal protein L5 (COG0094): AR505_0232 (AMH93954.1, 172 aa)
- RplF, Ribosomal protein L6P/L9E (COG0097): AR505_0234 (AMH93956.1, 185 aa)
- RplJ, Ribosomal protein L10 (COG0244): AR505_1795 (AMH95510.1, 332 aa)
- RplK, Ribosomal protein L11 (COG0080): AR505_1797 (AMH95512.1, 157 aa)
- RplM, Ribosomal protein L13 (COG0102): AR505_0180 (AMH93902.1, 144 aa)
- RplN, Ribosomal protein L14 (COG0093): AR505_0229 (AMH93951.1, 132 aa)
- RplO, Ribosomal protein L15 (COG0200): AR505_0240 (AMH93962.1, 140 aa)
- RplP, Ribosomal protein L16/L10AE (COG0197): AR505_1421 (AMH95136.1, 159 aa)
- RplR, Ribosomal protein L18 (COG0256): AR505_0237 (AMH93959.1, 166 aa)
- RplV, Ribosomal protein L22 (COG0091): AR505_0223 (AMH93945.1, 151 aa)
- RplW, Ribosomal protein L23 (COG0089): AR505_0220 (AMH93942.1, 93 aa)
- RplX, Ribosomal protein L24 (COG0198): AR505_0230 (AMH93952.1, 124 aa)
- RpmC, Ribosomal protein L29 (COG0255): AR505_0225 (AMH93947.1, 67 aa)
- RpmD, Ribosomal protein L30/L7E (COG1841): AR505_0239 (AMH93961.1, 155 aa)
Not found in this genome: RplI (COG0359), RplL (COG0222), RplQ (COG0203), RplS (COG0335), RplT (COG0292), RplU (COG0261), RplY (COG1825), RpmA (COG0211), RpmB (COG0227), RpmE (COG0254), RpmF (COG0333), RpmG (COG0267), RpmH (COG0230), RpmI (COG0291), RpmJ (COG0257)
